Hydrogen sulfide biosynthesis in Peribacillus cavernae

Class: Sulfur metabolism. Proteins placed by automatic annotation (unreviewed entries).

Sub-pathway: sulfite from sulfate
Step 1 of 3: sulfate adenylyltransferase (EC 2.7.7.4). Genes: sat (ELQ35_10380, A0A3S0VCH9), sat (ELQ35_12110, A0A433HJT6)
  sulfate + ATP + H(+) = adenosine 5'-phosphosulfate + diphosphate [RHEA:18133]
Step 2 of 3: adenylyl-sulfate kinase (EC 2.7.1.25). Genes: cysC (ELQ35_12115, A0A3S0TV80), cysC (ELQ35_10385, A0A433HLU0)
  adenosine 5'-phosphosulfate + ATP = 3'-phosphoadenylyl sulfate + ADP + H(+) [RHEA:24152]

Sub-pathway: hydrogen sulfide from sulfite (NADPH route)
Step 1 of 1: assimilatory sulfite reductase (NADPH) (EC 1.8.1.2). Genes: cysI (ELQ35_13835, A0A433HII2)
  hydrogen sulfide + 3 NADP(+) + 3 H2O = sulfite + 3 NADPH + 4 H(+) [RHEA:13801]
